# Pathogenic Escherichia coli infection - Moellerella wisconsensis
KEGG pathway mwi05130
Organism: Moellerella wisconsensis (Prokaryotes > Bacteria > Enterobacteria > Moellerella)
Genes are placed on KEGG's reference pathway by orthology. The organism may not use every step.
Class: Human Diseases > Infectious disease: bacterial

[Genes]
- gapA (MNY66_08605): glyceraldehyde-3-phosphate dehydrogenase [K00134; EC 1.2.1.12]
